A KEGG organism pathway
Organism: Spiroplasma sp. NBRC 100390 (Prokaryotes > Bacteria > Mycoplasmatota > Spiroplasma)
Genes are placed on KEGG's reference pathway by orthology. The organism may not use every step.

## Reactions
- trans-3-Chloro-2-propene-1-ol => trans-3-Chloroallyl aldehyde. trans-3-Chloro-2-propene-1-ol + NAD+ <=> trans-3-Chloroallyl aldehyde + NADH + H+ (R05233, EC 1.1.1.1). Catalysed by acetaldehyde dehydrogenase / alcohol dehydrogenase: adhE (S100390_v1c04060).
- cis-3-Chloro-2-propene-1-ol => cis-3-Chloroallyl aldehyde. cis-3-Chloro-2-propene-1-ol + NAD+ <=> cis-3-Chloroallyl aldehyde + NADH + H+ (R05234, EC 1.1.1.1). Catalysed by acetaldehyde dehydrogenase / alcohol dehydrogenase: adhE.

Name of this pathway: Chloroalkane and chloroalkene degradation - Spiroplasma sp. NBRC 100390
KEGG pathway sprn00625
Class: Metabolism > Xenobiotics biodegradation and metabolism
